Organism: Homo sapiens
Evidence: text mining, prediction, high-throughput screens or automatic expansion of pathway diagrams; not curated as such by hand

Text-mined or predicted regulation:
Transcription factors without a cited paper, each regulates transcription of [this gene product]: CTCF, STAT1 [PAZAR, DoRothEA confidence D]; TEAD2 [ReMap, DoRothEA confidence D]

Target: OVCH2
Identifier: Q7RTZ1
Protein name: Ovochymase-2